Pantothenate/CoA biosynthesis in Terrisporobacter hibernicus MCA3

Genome GCF_020809405.1 (Clostridia); 5 of 13 orthologous groups present.

- PanB, Ketopantoate hydroxymethyltransferase (COG0413; EC 2.1.2.11): JW646_RS00245 (WP_148557680.1, 275 aa)
  (6R)-5,10-methylene-5,6,7,8-tetrahydrofolate + 3-methyl-2-oxobutanoate + H2O = 2-dehydropantoate + (6S)-5,6,7,8-tetrahydrofolate
- PanC, Pantothenate synthetase (pantoate--beta-alanine ligase, AMP-forming) (COG0414; EC 6.3.2.1): JW646_RS00240 (WP_148557681.1, 281 aa)
  (R)-pantoate + beta-alanine + ATP = (R)-pantothenate + AMP + diphosphate + H(+)
- CoaBC, Phosphopantothenoylcysteine synthetase (COG0452; EC 4.1.1.36;EC 6.3.2.5): JW646_RS14320 (WP_228415509.1, 400 aa)
  N-[(R)-4-phosphopantothenoyl]-L-cysteine + H(+) = (R)-4'-phosphopantetheine + CO2; (R)-4'-phosphopantothenate + L-cysteine + CTP = N-[(R)-4-phosphopantothenoyl]-L-cysteine + CMP + diphosphate + H(+)
- CoaD, Phosphopantetheine adenylyltransferase (COG0669; EC 2.7.7.3): JW646_RS14410 (WP_175487687.1, 158 aa)
  (R)-4'-phosphopantetheine + ATP + H(+) = 3'-dephospho-CoA + diphosphate
- CoaE, Dephospho-CoA kinase (COG0237; EC 2.7.1.24): JW646_RS12710 (WP_074914704.1, 200 aa)
  3'-dephospho-CoA + ATP = ADP + CoA + H(+)
Not found in this genome: PanE (COG1893), PanD (COG0853), GadA (COG0076), aPPS (COG1701), CoaA (COG1072), PanK (COG5146), PoK (COG1829), CAB4 (COG1019)
